L-homocysteine biosynthesis in Palaeococcus pacificus DY20341

Class: Amino-acid biosynthesis. Proteins placed by automatic annotation (unreviewed entries).

Sub-pathway: L-homocysteine from S-adenosyl-L-homocysteine
Step 1 of 1: adenosylhomocysteinase (EC 3.13.2.1). Genes: ahcY (PAP_05360, A0A075LU39)
  S-adenosyl-L-homocysteine + H2O = L-homocysteine + adenosine [RHEA:21708]
